Thiosulfate disproportionation III (rhodanese)

Organism: Brassica napus
Source: Plant Reactome R-BNA-1119581; GO: sulfur compound metabolic process (GO:0006790)

Inferred computationally, by protein orthology, from the curated rice pathway; names of forms and residue numbers follow that pathway's proteins.

Part of: Inorganic nutrients metabolism

Steps:

Reaction 1: thiosulfate+hydrogen cyanide->sulfite+thiocyanate
Equation: HCN + thiosulfate → H2SO3 + thiocyanate
Takes place in: cytosol
Catalysed by: Homologues of thiosulfate sulfurtransferase, thiosulfate-cyanide sulfurtransferase activity (EC 2.8.1.1)
Where:
  HCN = hydrogen cyanide
  H2SO3 = sulfurous acid
  Homologues of thiosulfate sulfurtransferase = any of GSBRNA2T00148076001, LOC106367455, GSBRNA2T00057967001, GSBRNA2T00131976001, LOC106353414, GSBRNA2T00036593001, LOC106381467, LOC106354773

Participating genes (8): GSBRNA2T00036593001, GSBRNA2T00057967001, GSBRNA2T00131976001, GSBRNA2T00148076001, LOC106353414, LOC106354773, LOC106367455, LOC106381467